MapMan bin: Cell cycle organisation > cytokinesis > cell-plate formation > cell plate maturation factor (AIR9)
Species: Populus trichocarpa
Database: MapMan bin assignment (PLAZA 5.0)
Identifier: 13.4.2.5
Parent bin: Cell cycle organisation > cytokinesis > cell-plate formation

Genes assigned to this bin (2):
- LOC7471865 (187-kDa microtubule-associated protein AIR9)
- LOC7487513 (187-kDa microtubule-associated protein AIR9)
